Amino acid metabolism > amino acid degradation > arginine
Cucumis sativus, MapMan bin assignment (MapMan store resource 536)

Identifier: 4.6.1
Parent bin: Amino acid metabolism > amino acid degradation
Child terms with annotated genes: Amino acid metabolism > amino acid degradation > arginine > arginase (1); Amino acid metabolism > amino acid degradation > arginine > urease (1); Amino acid metabolism > amino acid degradation > arginine > urease accessory protein activities (3); Amino acid metabolism > amino acid degradation > arginine > cyanase (CYN) (1)

Amino acid metabolism > amino acid degradation > arginine > arginase (1):
csav3_6g006290

Amino acid metabolism > amino acid degradation > arginine > urease (1):
- csav3_5g030450

Amino acid metabolism > amino acid degradation > arginine > urease accessory protein activities (3):
- csav3_1g032590
- csav3_2g007030
- csav3_6g052870

Amino acid metabolism > amino acid degradation > arginine > cyanase (CYN) (1):
csav3_3g011860
